Organism: Equus caballus

Receptors in cell-cell communication lists:
- TACR1: listed by ConnectomeDB2025; inferred from the human pair; PMID 12727971
- TACR2: listed by ConnectomeDB2025; inferred from the human pair; PMID 7961636
- TACR3: listed by ConnectomeDB2025; inferred from the human pair; PMID 10189055, 1312036, 8990205, 9190866

Ligand: TAC3